One subsystem of EMBL GEMs Azospirillum humicireducens SgZ 5, a genome-scale metabolic model of Azospirillum humicireducens SgZ 5: 6 reactions and 3 genes.
The model file names no subsystems; reactions are grouped by the subsystem or pathway that their identifiers have in BiGG, VMH, KEGG or MetaCyc, so a group may be only a fragment of its pathway.

1. Dihydroxy acid dehydratase  2 3 dihydroxy 3 methylpentanoate
   (R)-2,3-Dihydroxy-3-methylpentanoate => H2O + R 2 Oxo 3 methylpentanoate  (cytosol)
   Genes: WP_063635979.1

2. Isoleucine dehydrogenase, EC 1.4.1.20, 1.4.1.9
   H2O + L-Isoleucine + Nicotinamide adenine dinucleotide <=> H+ + Nicotinamide adenine dinucleotide - reduced + Ammonium + R 2 Oxo 3 methylpentanoate  (cytosol)

3. Histidinol phosphate transaminase, EC 2.6.1.9
   L-Glutamate + 3-(Imidazol-4-yl)-2-oxopropyl phosphate => 2-Oxoglutarate + H+ + L-Histidinol phosphate  (cytosol)
   Genes: WP_063634715.1

4. Imidazolonepropionase, EC 3.5.2, 3.5.2.7
   H2O + 4-Imidazolone-5-propanoate => N-Formimidoyl-L-glutamate  (cytosol)

5. Ornithine transacetylase, EC 2.3.1.35
   N2-Acetyl-L-ornithine + L-Glutamate <=> N-Acetyl-L-glutamate + L Ornithine  (cytosol)

6. Ornithine carbamoyltransferase, EC 2.1.3.3
   Carbamoyl phosphate + L Ornithine <=> L-Citrulline + H+ + Phosphate  (cytosol)
   Genes: WP_063633752.1

Genes: WP_063635979.1, WP_063634715.1, WP_063633752.1

Subsystem: Amino acids and related molecules